7,8-dihydroneopterin triphosphate biosynthesis in Aidingimonas halophila

Class: Cofactor biosynthesis. Proteins placed by automatic annotation (unreviewed entries).

Sub-pathway: 7,8-dihydroneopterin triphosphate from GTP
Step 1 of 1: GTP cyclohydrolase I (EC 3.5.4.16). Genes: folE (SAMN05443545_10540, A0A1H3AUY5)
  GTP + H2O = 7,8-dihydroneopterin 3'-triphosphate + formate + H(+) [RHEA:17473]
